Phenylalanine, tyrosine and tryptophan biosynthesis - Tolumonas auensis
KEGG pathway tau00400
Organism: Tolumonas auensis (Prokaryotes > Bacteria > other Gammaproteobacteria > Tolumonas)
The steps and any description are KEGG's general ones. This genome's genes are matched to them by orthology.
Class: Metabolism > Amino acid metabolism

Tryptophan biosynthesis, chorismate => tryptophan (module M00023, complete in this genome):
1. Chorismate => Anthranilate. Chorismate + Ammonia <=> Anthranilate + Pyruvate + H2O (R00985, EC 4.1.3.27). Catalysed by anthranilate synthase component I: Tola_0944; anthranilate synthase component II: Tola_0943. Alternatively: Chorismate + L-Glutamine <=> Anthranilate + Pyruvate + L-Glutamate (R00986, EC 4.1.3.27). Catalysed by anthranilate synthase component I: Tola_0944; anthranilate synthase component II: Tola_0943.
2. Anthranilate <=> N-(5-Phospho-D-ribosyl)anthranilate. N-(5-Phospho-D-ribosyl)anthranilate + Diphosphate <=> Anthranilate + 5-Phospho-alpha-D-ribose 1-diphosphate (R01073, EC 2.4.2.18). Catalysed by anthranilate phosphoribosyltransferase: Tola_0942.
3. N-(5-Phospho-D-ribosyl)anthranilate <=> 1-(2-Carboxyphenylamino)-1-deoxy-D-ribulose 5-phosphate (R03509, EC 5.3.1.24). Catalysed by indole-3-glycerol phosphate synthase / phosphoribosylanthranilate isomerase: Tola_0941.
4. 1-(2-Carboxyphenylamino)-1-deoxy-D-ribulose 5-phosphate <=> Indoleglycerol phosphate. 1-(2-Carboxyphenylamino)-1-deoxy-D-ribulose 5-phosphate <=> Indoleglycerol phosphate + CO2 + H2O (R03508, EC 4.1.1.48). Catalysed by indole-3-glycerol phosphate synthase / phosphoribosylanthranilate isomerase: Tola_0941.
5. Indoleglycerol phosphate <=> L-Tryptophan. L-Serine + Indoleglycerol phosphate <=> L-Tryptophan + D-Glyceraldehyde 3-phosphate + H2O (R02722, EC 4.2.1.20). Catalysed by tryptophan synthase alpha chain: Tola_0939; tryptophan synthase beta chain: Tola_0940.

Shikimate pathway, phosphoenolpyruvate + erythrose-4P => chorismate (module M00022, complete in this genome):
1. Phosphoenolpyruvate + D-Erythrose 4-phosphate => 2-Dehydro-3-deoxy-D-arabino-heptonate 7-phosphate. Reaction R01826. No gene is listed for this step.
2. 2-Dehydro-3-deoxy-D-arabino-heptonate 7-phosphate => 3-Dehydroquinate. 2-Dehydro-3-deoxy-D-arabino-heptonate 7-phosphate <=> 3-Dehydroquinate + Orthophosphate (R03083, EC 4.2.3.4). Catalysed by 3-dehydroquinate synthase: Tola_2616.
3. 3-Dehydroquinate <=> 3-Dehydroshikimate. 3-Dehydroquinate <=> 3-Dehydroshikimate + H2O (R03084, EC 4.2.1.10). Catalysed by 3-dehydroquinate dehydratase II: Tola_2528.
4. 3-Dehydroshikimate <=> Shikimate. Reaction R02413. No gene is listed for this step.
5. Shikimate => Shikimate 3-phosphate. ATP + Shikimate <=> ADP + Shikimate 3-phosphate (R02412, EC 2.7.1.71). Catalysed by shikimate kinase: Tola_2617.
6. Shikimate 3-phosphate <=> 5-O-(1-Carboxyvinyl)-3-phosphoshikimate. Phosphoenolpyruvate + Shikimate 3-phosphate <=> Orthophosphate + 5-O-(1-Carboxyvinyl)-3-phosphoshikimate (R03460, EC 2.5.1.19). Catalysed by 3-phosphoshikimate 1-carboxyvinyltransferase: Tola_1365.
7. 5-O-(1-Carboxyvinyl)-3-phosphoshikimate => Chorismate. 5-O-(1-Carboxyvinyl)-3-phosphoshikimate <=> Chorismate + Orthophosphate (R01714, EC 4.2.3.5). Catalysed by chorismate synthase: Tola_2179.

Phenylalanine biosynthesis, chorismate => phenylpyruvate => phenylalanine (module M00024, complete in this genome):
1. Chorismate <=> Prephenate (R01715, EC 5.4.99.5). Catalysed by chorismate mutase / prephenate dehydratase: Tola_1543; chorismate mutase / prephenate dehydrogenase: Tola_1377.
2. Prephenate => Phenylpyruvate. Prephenate <=> Phenylpyruvate + H2O + CO2 (R01373, EC 4.2.1.51). Catalysed by chorismate mutase / prephenate dehydratase: Tola_1543.
3. Phenylpyruvate <=> L-Phenylalanine. L-Phenylalanine + 2-Oxoglutarate <=> Phenylpyruvate + L-Glutamate (R00694, EC 2.6.1.57, 2.6.1.9). Catalysed by histidinol-phosphate aminotransferase: Tola_1737; aromatic-amino-acid transaminase: Tola_1467, Tola_1524.

Tyrosine biosynthesis, chorismate => HPP => tyrosine (module M00025, complete in this genome):
1. Chorismate <=> Prephenate. Reaction R01715 (Tola_1543, Tola_1377), as in step 1 of module M00024.
2. Prephenate <=> 3-(4-Hydroxyphenyl)pyruvate. Prephenate + NAD+ <=> 3-(4-Hydroxyphenyl)pyruvate + CO2 + NADH + H+ (R01728, EC 1.3.1.12). Catalysed by chorismate mutase / prephenate dehydrogenase: Tola_1377.
3. 3-(4-Hydroxyphenyl)pyruvate <=> L-Tyrosine. L-Tyrosine + 2-Oxoglutarate <=> 3-(4-Hydroxyphenyl)pyruvate + L-Glutamate (R00734, EC 2.6.1.57, 2.6.1.9). Catalysed by histidinol-phosphate aminotransferase: Tola_1737; aromatic-amino-acid transaminase: Tola_1467, Tola_1524.

Further reactions:
  Prephenate => L-Arogenate. Oxaloacetate + L-Arogenate <=> L-Aspartate + Prephenate (R01731, EC 2.6.1.57). Catalysed by aromatic-amino-acid transaminase: Tola_1467, Tola_1524.
  L-Arogenate => L-Phenylalanine. L-Arogenate <=> L-Phenylalanine + H2O + CO2 (R00691, EC 4.2.1.51). Catalysed by chorismate mutase / prephenate dehydratase: Tola_1543.
  Indoleglycerol phosphate <=> Indole. Indoleglycerol phosphate <=> Indole + D-Glyceraldehyde 3-phosphate (R02340, EC 4.2.1.20). Catalysed by tryptophan synthase alpha chain: Tola_0939; tryptophan synthase beta chain: Tola_0940.
  Indole => L-Tryptophan. L-Serine + Indole <=> L-Tryptophan + H2O (R00674, EC 4.2.1.20). Catalysed by tryptophan synthase alpha chain: Tola_0939; tryptophan synthase beta chain: Tola_0940.

Modules complete in this genome:
  Shikimate pathway, phosphoenolpyruvate + erythrose-4P => chorismate (M00022)
  Tryptophan biosynthesis, chorismate => tryptophan (M00023)
  Phenylalanine biosynthesis, chorismate => phenylpyruvate => phenylalanine (M00024)
  Tyrosine biosynthesis, chorismate => HPP => tyrosine (M00025)
